Biotin biosynthesis in Streptomyces triticagri

Class: Cofactor biosynthesis. Proteins placed by automatic annotation (unreviewed entries).

Sub-pathway: 7,8-diaminononanoate from 8-amino-7-oxononanoate (SAM route)
Step 1 of 1: adenosylmethionine--8-amino-7-oxononanoate transaminase (EC 2.6.1.62). Genes: bioA (DY218_16310, A0A372M3Z1)
  (8S)-8-amino-7-oxononanoate + S-adenosyl-L-methionine = S-adenosyl-4-methylsulfanyl-2-oxobutanoate + (7R,8S)-7,8-diammoniononanoate [RHEA:16861]

Sub-pathway: biotin from 7,8-diaminononanoate
Step 1 of 2: dethiobiotin synthase (EC 6.3.3.3). Genes: bioD (DY218_16315, A0A372M543)
  (7R,8S)-7,8-diammoniononanoate + CO2 + ATP = (4R,5S)-dethiobiotin + ADP + phosphate + 3 H(+) [RHEA:15805]
Step 2 of 2: biotin synthase (EC 2.8.1.6). Genes: bioB (DY218_16305, A0A372M5B9)
  (4R,5S)-dethiobiotin + (sulfur carrier)-SH + 2 reduced [2Fe-2S]-[ferredoxin] + 2 S-adenosyl-L-methionine = (sulfur carrier)-H + biotin + 2 5'-deoxyadenosine + 2 L-methionine + 2 oxidized [2Fe-2S]-[ferredoxin] [RHEA:22060]
